L-cysteine biosynthesis in Erwinia typographi

Class: Amino-acid biosynthesis. Proteins placed by automatic annotation (unreviewed entries).

Sub-pathway: L-cysteine from L-serine
Step 1 of 2: serine O-acetyltransferase (EC 2.3.1.30). Genes: cysE (NG99_03695, A0A0A3ZCT3)
  L-serine + acetyl-CoA = O-acetyl-L-serine + CoA [RHEA:24560]
Step 2 of 2: cysteine synthase (EC 2.5.1.47). Genes: NG99_13410 (A0A0A3YZX4), cysM (NG99_13445, A0A0A3Z3S0)
  O-acetyl-L-serine + hydrogen sulfide = L-cysteine + acetate [RHEA:14829]
